Organism: Selaginella moellendorffii
Source: MapMan bin assignment (PLAZA 5.0)

Genes assigned to this bin (2):
- SMO187G0002
- SMO196G0238

MapMan bin: Coenzyme metabolism > prenylquinone biosynthesis > accessory protein activities > accessory protein (COQ4)
Identifier: 7.8.5.1
Parent bin: Coenzyme metabolism > prenylquinone biosynthesis > accessory protein activities
